Arginine and proline metabolism in Clostridium sphenoides JCM 1415
Subsystem of AGORA2 Clostridium sphenoides JCM 1415, a genome-scale metabolic model of Clostridium sphenoides JCM 1415, version 2.01. It holds 18 reactions and 27 genes.

1. 5-deoxyadenosine nuclosidase (5DOAN)
   5-Deoxyadenosine + H2O => 5-deoxyribose + Adenine  (cytosol)

2. acetylornithine transaminase (ACOTA), EC 2.6.1.11
   N(2)-acetyl-L-ornithine + 2-Oxoglutarate <=> 2-acetamido-5-oxopentanoate + L-glutamate  (cytosol)
   Genes: BMX69_RS14540
   MetaNetX MNXR30610

3. glutamate 5-kinase (GLU5K), EC 2.7.2.11
   ATP + L-glutamate => ADP + L-Glutamate 5-phosphate  (cytosol)
   Genes: BMX69_RS07995
   MetaNetX MNXR32778

4. Glutamate-5-semialdehyde dehydrogenase, reversible (G5SDr), EC 1.2.1.41
   L-Glutamate 5-phosphate + H+ + NADPH <=> L-Glutamate 5-semialdehyde + NADP+ + phosphate  (cytosol)
   Genes: BMX69_RS07980
   MetaNetX MNXR2454

5. ornithine transacetylase (ORNTAC), EC 2.3.1.35
   N(2)-acetyl-L-ornithine + L-glutamate <=> N-acetyl-L-glutamate(2-) + Ornithine  (cytosol)
   Genes: BMX69_RS14550
   MetaNetX MNXR32051

6. acetylglutamate kinase (ACGK), EC 2.7.2.8
   N-acetyl-L-glutamate(2-) + ATP => N-acetyl-L-gamma-glutamyl phosphate(3-) + ADP  (cytosol)
   Genes: BMX69_RS14545
   MetaNetX MNXR382

7. Adenosylmethionine Decarboxylase (ADMDC), EC 4.1.1.50
   S-Adenosyl-L-methionine + H+ => S-Adenosylmethioninamine + CO2  (cytosol)
   Genes: BMX69_RS17360
   Rhea 15984; KEGG R00178; MetaNetX MNXR95455

8. allophanate hydrolase (ALPHNH), EC 3.5.1.54
   Allophanate + H2O + 3 H+ => 2 CO2 + 2 Ammonium  (cytosol)
   Genes: BMX69_RS02435 and BMX69_RS02440
   MetaNetX MNXR81667

9. arginine decarboxylase (ARGDC), EC 4.1.1.19
   L-arginine + H+ => agmatinium(2+) + CO2  (cytosol)
   Genes: BMX69_RS21750 or BMX69_RS19900
   MetaNetX MNXR778

10. Agmantine deiminase (AGMD), EC 3.5.3.12
   agmatinium(2+) + H2O => N-Carbamoylputrescine + Ammonium  (cytosol)
   Genes: BMX69_RS23250 or BMX69_RS21770
   MetaNetX MNXR81576

11. Carbamate kinase (CBMK)
   ATP + CO2 + Ammonium => ADP + Carbamoyl phosphate + 2 H+  (cytosol)
   Genes: BMX69_RS01180 or BMX69_RS10475 or BMX69_RS23235

12. L-Erythro-4-Hydroxyglutamate:2-Oxoglutarate Aminotransferase (EHGLAT), EC 2.6.1.1
   2-Oxoglutarate + erythro-4-hydroxy-L-glutamate(1-) => 4-hydroxy-2-oxoglutarate(2-) + L-glutamate  (cytosol)
   Genes: BMX69_RS01415 or BMX69_RS02735 or BMX69_RS11340 or BMX69_RS11165 or BMX69_RS21620
   MetaNetX MNXR33771

13. 2-dehydro-3-deoxy-phosphogluconate aldolase (DDPGA), EC 4.1.2.14
   4-hydroxy-2-oxoglutarate(2-) <=> glyoxylate + Pyruvate  (cytosol)
   Genes: (BMX69_RS12005 or BMX69_RS05070 or BMX69_RS03430) and (BMX69_RS03430 or BMX69_RS05070 or BMX69_RS12005)
   MetaNetX MNXR1487

14. methylthioadenosine nucleosidase (MTAN), EC 3.2.2.16
   5-Methylthioadenosine + H2O => 5-Methylthio-D-ribose + Adenine  (cytosol)
   Genes: BMX69_RS20110 and BMX69_RS20110
   MetaNetX MNXR3638

15. 5-methylthioribose kinase (MTRK), EC 2.7.1.100
   5-Methylthio-D-ribose + ATP => 5-Methylthio-5-deoxy-D-ribose 1-phosphate + ADP + H+  (cytosol)
   Genes: BMX69_RS06200
   MetaNetX MNXR3651

16. 5-Methylthioribose-1-Phosphate Isomerase (MTRI), EC 5.3.1.23
   5-Methylthio-5-deoxy-D-ribose 1-phosphate <=> 5-Methylthio-5-deoxy-D-ribulose 1-phosphate  (cytosol)
   Genes: BMX69_RS06205
   Rhea 19992; KEGG R04420; MetaNetX MNXR101759

17. L-ProlineNADP+ 5-oxidoreductase (P5CRyr), EC 1.5.1.2
   NADP+ + L-proline <=> 1-Pyrroline-5-carboxylate + 2 H+ + NADPH  (cytosol)
   Genes: BMX69_RS16005
   MetaNetX MNXR7299

18. L-ProlineNAD+ 5-Oxidoreductase (PRO1x), EC 1.5.1.2, 1.5.99.8
   NAD+ + L-proline => 1-Pyrroline-5-carboxylate + 2 H+ + NADH  (cytosol)
   Genes: BMX69_RS16005
   Rhea 14108; KEGG R01248; MetaNetX MNXR102303